Pathway: extrinsic apoptotic pathway
Species: Rattus rattus
Database: Rat Genome Database Pathway Ontology annotations
Description: The apoptotic pathway involving the death receptors-mediated route of caspase activation. Members of the tumor necrosis superfamily such as the better known Tnf-alpha (Tnf), Fas ligand or Trail elicit apoptosis via receptor-associated adapters.
Identifier: PW:0000106
Parent terms: is a apoptotic cell death pathway
Child terms with annotated genes: tumor necrosis factor mediated signaling pathway (50); FasL mediated signaling pathway (36); Trail mediated signaling pathway (26)
Evidence codes: ISO sequence orthology

Genes annotated directly (5):
- Fas (Fas cell surface death receptor): ISO PMID:17195944
- Casp3 (caspase 3): ISO PMID:17082813
- Casp7 (caspase 7): ISO PMID:17082813
- Faslg (Fas ligand): ISO PMID:16154149
- Casp8 (caspase 8): ISO PMID:17082813

Further genes annotated to more specific terms (77):
- Mapk8 (mitogen-activated protein kinase 8)
- Pik3cd (phosphatidylinositol-4,5-bisphosphate 3-kinase catalytic subunit delta)
- Map2k7 (mitogen-activated protein kinase kinase 7)
- Smpd2 (sphingomyelin phosphodiesterase 2)
- Traf5 (TNF receptor associated factor 5)
- Rffl (ring finger and FYVE like domain containing E3 ubiquitin protein ligase)
- Ezr (ezrin)
- Mapk3 (mitogen-activated protein kinase 3)
- Bid (BH3 interacting domain death agonist)
- Akt1 (AKT serine/threonine kinase 1)
- Mapk1 (mitogen-activated protein kinase 1)
- Rfc1 (replication factor C subunit 1)
- Mapk9 (mitogen-activated protein kinase 9)
- Tnf (tumor necrosis factor)
- Map3k5 (mitogen-activated protein kinase kinase kinase 5)
- Nfkb1 (nuclear factor kappa B subunit 1)
- Traf1 (TNF receptor associated factor 1)
- Map3k3 (mitogen-activated protein kinase kinase kinase 3)
- Tnik (TRAF2 and NCK interacting kinase)
- Prkci (protein kinase C iota)
- Src (SRC proto-oncogene, non-receptor tyrosine kinase)
- Tradd (TNFRSF1A associated via death domain)
- Rnf11 (ring finger protein 11)
- Sqstm1 (sequestosome 1)
- Pik3r2 (phosphoinositide-3-kinase regulatory subunit 2)
- Tab2 (TGF-beta activated kinase 1 (MAP3K7) binding protein 2)
- Pik3r3 (phosphoinositide-3-kinase regulatory subunit 3)
- Ripk1 (receptor interacting serine/threonine kinase 1)
- Stat1 (signal transducer and activator of transcription 1)
- Madd (MAP kinase activating death domain)
- Dap3 (death associated protein 3)
- Fadd (Fas associated via death domain)
- Bag4 (BAG cochaperone 4)
- Tax1bp1 (Tax1 binding protein 1)
- Cflar (CASP8 and FADD like apoptosis regulator)
- Map2k6 (mitogen-activated protein kinase kinase 6)
- Chuk (component of inhibitor of nuclear factor kappa B kinase complex)
- Cltc (clathrin heavy chain)
- Cyld (CYLD lysine 63 deubiquitinase)
- Cav1 (caveolin 1)
- Map2k4 (mitogen-activated protein kinase kinase 4)
- Nsmaf (neutral sphingomyelinase activation associated factor)
- Pik3cb (phosphatidylinositol-4,5-bisphosphate 3-kinase catalytic subunit beta)
- Tnfaip3 (TNF alpha induced protein 3)
- Prkcz (protein kinase C zeta)
- Map4k4 (mitogen-activated protein kinase kinase kinase kinase 4)
- Map3k7 (mitogen-activated protein kinase kinase kinase 7)
- Rnf31 (ring finger protein 31)
- Tnfrsf1a (TNF receptor superfamily member 1A)
- Faim2 (Fas apoptotic inhibitory molecule 2)
- Ikbkg (inhibitor of nuclear factor kappa B kinase regulatory subunit gamma)
- Rack1 (receptor for activated C kinase 1)
- Rela (RELA proto-oncogene, NF-kB subunit)
- Tab3 (TGF-beta activated kinase 1 (MAP3K7) binding protein 3)
- Pik3r1 (phosphoinositide-3-kinase regulatory subunit 1)
- Sharpin (SHANK associated RH domain interactor)
- Adam17 (ADAM metallopeptidase domain 17)
- Mapk14 (mitogen-activated protein kinase 14)
- Map4k3 (mitogen-activated protein kinase kinase kinase kinase 3)
- Pdpk1 (3-phosphoinositide dependent protein kinase 1)
- Smpd1 (sphingomyelin phosphodiesterase 1)
- Pik3ca (phosphatidylinositol-4,5-bisphosphate 3-kinase catalytic subunit alpha)
- Tab1 (TGF-beta activated kinase 1 (MAP3K7) binding protein 1)
- Syk (spleen associated tyrosine kinase)
- Tnfsf10 (TNF superfamily member 10)
- Ikbkb (inhibitor of nuclear factor kappa B kinase subunit beta)
- Rbck1 (RANBP2-type and C3HC4-type zinc finger containing 1)
- Itch (itchy E3 ubiquitin protein ligase)
- Nrk (Nik related kinase)
- Tnfrsf1b (TNF receptor superfamily member 1B)
- Btk (Bruton tyrosine kinase)
- Map3k1 (mitogen-activated protein kinase kinase kinase 1)
- Map4k5 (mitogen-activated protein kinase kinase kinase kinase 5)
- Mapk10 (mitogen-activated protein kinase 10)
- Traf2 (TNF receptor associated factor 2)
- Mapk11 (mitogen-activated protein kinase 11)
- Map4k2 (mitogen-activated protein kinase kinase kinase kinase 2)
